ethylene biosynthesis III (microbes) in Pleurocladia lacustris
Subsystem of phaeogem Pleurocladia lacustris, a genome-scale metabolic model of Pleurocladia lacustris. It holds 6 reactions and 13 genes.

- 2 a siderophore-bound Fe(III) + NADH => 2 a siderophore-bound Fe(II) + NAD+ + H+ in the cytosol. NADH:Fe2+ oxidoreductase, encoded by (P_lacustris_contig702_13654_1) or (P_lacustris_contig716_13781_1 and P_lacustris_contig1060_559_1) or (P_lacustris_contig205_5955_1) or (P_lacustris_contig301_8575_1) or (P_lacustris_contig716_13781_1).
- a siderophore-bound Fe(II) + H+ => a siderophore + Fe2+ in the cytosol. RXN-14960, no gene assigned.
- hydrogen peroxide + Fe2+ => hydroxyl radical + OH- + Fe3+ in the cytosol. Fenton reaction, no gene assigned.
- 4-(methylsulfanyl)-2-oxobutanoate + hydroxyl radical => ethene + methanethiol + 2 CO2 in the cytosol. RXN-12539, no gene assigned.
- 2 dioxygen + 2 Fe2+ => 2 superoxide + 2 Fe3+ in the cytosol. RXN-12541, no gene assigned.
- 2 superoxide + 2 H+ => hydrogen peroxide + dioxygen in the cytosol. Superoxide:superoxide oxidoreductase, encoded by (P_lacustris_contig562_12072_1) or (P_lacustris_contig233_6977_1 and P_lacustris_contig350_9317_1) or (P_lacustris_contig192_5374_1) or (P_lacustris_contig233_6977_1) or (P_lacustris_contig489_11165_1) or (P_lacustris_contig350_9317_1) or (P_lacustris_contig632_12888_1) or (P_lacustris_contig1916_5340_1 and P_lacustris_contig1916_5339_1).